EMBL GEMs Thiothrix nivea DSM 5205: Methylglyoxal Metabolism
Organism: Thiothrix nivea DSM 5205
3 reactions and 5 genes.
The model file names no subsystems; reactions are grouped by the subsystem or pathway that their identifiers have in BiGG, VMH, KEGG or MetaCyc, so a group may be only a fragment of its pathway.

reaction | equation | compartment | EC | gene rule | PMID
MGSA: Methylglyoxal synthase | Dihydroxyacetone phosphate -> Methylglyoxal + Phosphate | cytosol | 4.2.3.3 | none (spontaneous) | -
LGTHL: Lactoylglutathione lyase | Reduced glutathione + Methylglyoxal -> (R)-S-Lactoylglutathione | cytosol | 4.4.1.5 | WP_002706999.1 or WP_002708353.1 | -
GLYOX: Hydroxyacylglutathione hydrolase | H2O + (R)-S-Lactoylglutathione -> Reduced glutathione + H+ + D-Lactate | cytosol | 3.1.2.6 | WP_002708791.1 or WP_002709544.1 or WP_040841168.1 | -

Genes: WP_002708791.1, WP_002709544.1, WP_040841168.1, WP_002706999.1, WP_002708353.1